Organism: Vitis vinifera
Source: PlantRegMap
Method: promoter scan with the factor's binding motif, no further support

Genes with the motif in their promoter (610):
GSVIVG01020806001, GSVIVG01027075001, GSVIVG01026640001, GSVIVG01014998001, GSVIVG01006502001, GSVIVG01032842001, GSVIVG01029550001, GSVIVG01011047001, GSVIVG01015139001, GSVIVG01038131001, GSVIVG01007662001, GSVIVG01007552001, GSVIVG01001495001, GSVIVG01031274001, GSVIVG01001771001, GSVIVG01001514001, GSVIVG01003530001, GSVIVG01028378001, GSVIVG01007649001, GSVIVG01030265001, GSVIVG01025417001, GSVIVG01011757001, GSVIVG01011415001, GSVIVG01033127001, GSVIVG01017339001,
GSVIVG01005597001, GSVIVG01034690001, GSVIVG01001895001, GSVIVG01002634001, GSVIVG01019019001, GSVIVG01019047001, GSVIVG01012127001, GSVIVG01027465001, GSVIVG01000949001, GSVIVG01017602001, GSVIVG01011424001, GSVIVG01006393001, GSVIVG01008879001, GSVIVG01024024001, GSVIVG01032851001, GSVIVG01019680001, GSVIVG01031282001, GSVIVG01027211001, GSVIVG01028823001, GSVIVG01019972001, GSVIVG01009343001, GSVIVG01026829001, GSVIVG01036488001, GSVIVG01026028001, GSVIVG01032065001,
GSVIVG01019227001, GSVIVG01018586001, GSVIVG01022367001, GSVIVG01019626001, GSVIVG01001461001, GSVIVG01018092001, GSVIVG01022397001, GSVIVG01038281001, GSVIVG01021662001, GSVIVG01032592001, GSVIVG01000528001, GSVIVG01026650001, GSVIVG01020190001, GSVIVG01028205001, GSVIVG01016498001, GSVIVG01012518001, GSVIVG01037775001, GSVIVG01032399001, GSVIVG01001876001, GSVIVG01015113001, GSVIVG01022214001, GSVIVG01038520001, GSVIVG01011077001, GSVIVG01010269001, GSVIVG01028125001,
GSVIVG01001142001, GSVIVG01012762001, GSVIVG01004774001, GSVIVG01035675001, GSVIVG01025931001, GSVIVG01021980001, GSVIVG01017117001, GSVIVG01004712001, GSVIVG01033929001, GSVIVG01038553001, GSVIVG01010741001, GSVIVG01032057001, GSVIVG01031202001, GSVIVG01014136001, GSVIVG01015790001, GSVIVG01027676001, GSVIVG01017689001, GSVIVG01003600001, GSVIVG01011072001, GSVIVG01017074001, GSVIVG01020255001, GSVIVG01024889001, GSVIVG01031446001, GSVIVG01000400001, GSVIVG01015987001,
GSVIVG01029011001, GSVIVG01028123001, GSVIVG01017048001, GSVIVG01034310001, GSVIVG01026230001, GSVIVG01009657001, GSVIVG01037857001, GSVIVG01038238001, GSVIVG01019778001, GSVIVG01018374001, GSVIVG01017007001, GSVIVG01009745001, GSVIVG01021700001, GSVIVG01021657001, GSVIVG01024893001, GSVIVG01027162001, GSVIVG01017663001, GSVIVG01018426001, GSVIVG01009092001, GSVIVG01025394001, GSVIVG01032636001, GSVIVG01000216001, GSVIVG01003814001, GSVIVG01022280001, GSVIVG01014604001,
GSVIVG01016134001, GSVIVG01008493001, GSVIVG01032646001, GSVIVG01011881001, GSVIVG01002711001, GSVIVG01020587001, GSVIVG01020308001, GSVIVG01028961001, GSVIVG01011177001, GSVIVG01031583001, GSVIVG01036691001, GSVIVG01008862001, GSVIVG01024956001, GSVIVG01009441001, GSVIVG01028035001, GSVIVG01024609001, GSVIVG01036703001, GSVIVG01009182001, GSVIVG01000461001, GSVIVG01034151001, GSVIVG01018361001, GSVIVG01012124001, GSVIVG01032425001, GSVIVG01028145001, GSVIVG01038580001,
GSVIVG01015663001, GSVIVG01025901001, GSVIVG01017843001, GSVIVG01022461001, GSVIVG01026019001, GSVIVG01012768001, GSVIVG01033791001, GSVIVG01025182001, GSVIVG01013365001, GSVIVG01013467001, GSVIVG01035376001, GSVIVG01021092001, GSVIVG01023576001, GSVIVG01032677001, GSVIVG01029738001, GSVIVG01018977001, GSVIVG01025518001, GSVIVG01017894001, GSVIVG01008037001, GSVIVG01013750001, GSVIVG01009722001, GSVIVG01026156001, GSVIVG01036046001, GSVIVG01017212001, GSVIVG01014996001,
GSVIVG01012452001, GSVIVG01037978001, GSVIVG01016481001, GSVIVG01028030001, GSVIVG01009962001, GSVIVG01033413001, GSVIVG01019664001, GSVIVG01010760001, GSVIVG01009587001, GSVIVG01031116001, GSVIVG01001101001, GSVIVG01010923001, GSVIVG01035646001, GSVIVG01033319001, GSVIVG01008343001, GSVIVG01010118001, GSVIVG01031214001, GSVIVG01028929001, GSVIVG01023951001, GSVIVG01003969001, GSVIVG01023936001, GSVIVG01029862001, GSVIVG01003916001, GSVIVG01028664001, GSVIVG01001641001,
GSVIVG01025325001, GSVIVG01028091001, GSVIVG01027684001, GSVIVG01035654001, GSVIVG01020711001, GSVIVG01029397001, GSVIVG01031169001, GSVIVG01019589001, GSVIVG01011990001, GSVIVG01020131001, GSVIVG01028141001, GSVIVG01000932001, GSVIVG01020524001, GSVIVG01035645001, GSVIVG01035172001, GSVIVG01001274001, GSVIVG01024237001, GSVIVG01025229001, GSVIVG01027617001, GSVIVG01011828001, GSVIVG01020000001, GSVIVG01007700001, GSVIVG01008940001, GSVIVG01009288001, GSVIVG01038080001,
GSVIVG01017160001, GSVIVG01005258001, GSVIVG01005929001, GSVIVG01024224001, GSVIVG01018728001, GSVIVG01013581001, GSVIVG01017252001, GSVIVG01018757001, GSVIVG01003175001, GSVIVG01006305001, GSVIVG01011162001, GSVIVG01015952001, GSVIVG01020365001, GSVIVG01016932001, GSVIVG01026440001, GSVIVG01019000001, GSVIVG01035717001, GSVIVG01023994001, GSVIVG01020340001, GSVIVG01001703001, GSVIVG01022606001, GSVIVG01001431001, GSVIVG01024109001, GSVIVG01031256001, GSVIVG01027658001,
GSVIVG01008680001, GSVIVG01034474001, GSVIVG01023842001, GSVIVG01037807001, GSVIVG01015967001, GSVIVG01037949001, GSVIVG01009562001, GSVIVG01018097001, GSVIVG01009424001, GSVIVG01011803001, GSVIVG01012830001, GSVIVG01007863001, GSVIVG01012085001, GSVIVG01030608001, GSVIVG01023135001, GSVIVG01038619001, GSVIVG01012363001, GSVIVG01021224001, GSVIVG01017767001, GSVIVG01037885001, GSVIVG01000080001, GSVIVG01007009001, GSVIVG01010088001, GSVIVG01008130001, GSVIVG01017816001,
GSVIVG01018156001, GSVIVG01033181001, GSVIVG01010744001, GSVIVG01017340001, GSVIVG01014443001, GSVIVG01035842001, GSVIVG01014448001, GSVIVG01019259001, GSVIVG01019763001, GSVIVG01020588001, GSVIVG01030183001, GSVIVG01022182001, GSVIVG01016294001, GSVIVG01035483001, GSVIVG01000460001, GSVIVG01028704001, GSVIVG01020855001, GSVIVG01031905001, GSVIVG01028294001, GSVIVG01001782001, GSVIVG01031260001, GSVIVG01011431001, GSVIVG01024933001, GSVIVG01035429001, GSVIVG01007745001,
GSVIVG01037758001, GSVIVG01016736001, GSVIVG01036760001, GSVIVG01034960001, GSVIVG01027632001, GSVIVG01015906001, GSVIVG01017826001, GSVIVG01035098001, GSVIVG01002987001, GSVIVG01018455001, GSVIVG01026661001, GSVIVG01022144001, GSVIVG01038138001, GSVIVG01021658001, GSVIVG01016421001, GSVIVG01021040001, GSVIVG01016592001, GSVIVG01007070001, GSVIVG01008427001, GSVIVG01020614001, GSVIVG01016729001, GSVIVG01031881001, GSVIVG01029175001, GSVIVG01024048001, GSVIVG01032155001,
GSVIVG01012200001, GSVIVG01025530001, GSVIVG01012840001, GSVIVG01027249001, GSVIVG01029687001, GSVIVG01010308001, GSVIVG01019884001, GSVIVG01032192001, GSVIVG01022750001, GSVIVG01031521001, GSVIVG01027435001, GSVIVG01028809001, GSVIVG01029220001, GSVIVG01037873001, GSVIVG01037650001, GSVIVG01037084001, GSVIVG01033416001, GSVIVG01016675001, GSVIVG01011778001, GSVIVG01022496001, GSVIVG01003730001, GSVIVG01013381001, GSVIVG01031892001, GSVIVG01029546001, GSVIVG01010928001,
GSVIVG01019004001, GSVIVG01033855001, GSVIVG01023803001, GSVIVG01010109001, GSVIVG01036944001, GSVIVG01007840001, GSVIVG01008890001, GSVIVG01019974001, GSVIVG01019702001, GSVIVG01014584001, GSVIVG01029293001, GSVIVG01033372001, GSVIVG01015140001, GSVIVG01013903001, GSVIVG01011794001, GSVIVG01003377001, GSVIVG01038579001, GSVIVG01001746001, GSVIVG01003576001, GSVIVG01026877001, GSVIVG01038237001, GSVIVG01031236001, GSVIVG01030770001, GSVIVG01004461001, GSVIVG01032614001,
GSVIVG01037798001, GSVIVG01001773001, GSVIVG01031627001, GSVIVG01008728001, GSVIVG01036551001, GSVIVG01022408001, GSVIVG01033780001, GSVIVG01034489001, GSVIVG01011073001, GSVIVG01017691001, GSVIVG01000244001, GSVIVG01035834001, GSVIVG01025801001, GSVIVG01001259001, GSVIVG01033032001, GSVIVG01006157001, GSVIVG01022193001, GSVIVG01027973001, GSVIVG01017175001, GSVIVG01031917001, GSVIVG01016368001, GSVIVG01002452001, GSVIVG01038161001, GSVIVG01029063001, GSVIVG01000254001,
GSVIVG01001352001, GSVIVG01013265001, GSVIVG01018272001, GSVIVG01012357001, GSVIVG01019061001, GSVIVG01003721001, GSVIVG01016528001, GSVIVG01003498001, GSVIVG01008744001, GSVIVG01004460001, GSVIVG01008183001, GSVIVG01009723001, GSVIVG01030250001, GSVIVG01030804001, GSVIVG01030605001, GSVIVG01036152001, GSVIVG01004831001, GSVIVG01011397001, GSVIVG01019952001, GSVIVG01011423001, GSVIVG01037138001, GSVIVG01024743001, GSVIVG01026077001, GSVIVG01008608001, GSVIVG01000389001,
GSVIVG01016409001, GSVIVG01011665001, GSVIVG01034809001, GSVIVG01017363001, GSVIVG01017731001, GSVIVG01020666001, GSVIVG01030206001, GSVIVG01000554001, GSVIVG01017058001, GSVIVG01019765001, GSVIVG01009954001, GSVIVG01006086001, GSVIVG01017291001, GSVIVG01008754001, GSVIVG01038417001, GSVIVG01001333001, GSVIVG01029982001, GSVIVG01027067001, GSVIVG01020459001, GSVIVG01038086001, GSVIVG01015000001, GSVIVG01009003001, GSVIVG01032466001, GSVIVG01035089001, GSVIVG01028627001,
GSVIVG01005722001, GSVIVG01009967001, GSVIVG01017849001, GSVIVG01019278001, GSVIVG01029239001, GSVIVG01032845001, GSVIVG01028099001, GSVIVG01001527001, GSVIVG01037531001, GSVIVG01010797001, GSVIVG01010835001, GSVIVG01031279001, GSVIVG01029897001, GSVIVG01023952001, GSVIVG01032368001, GSVIVG01004907001, GSVIVG01037626001, GSVIVG01033108001, GSVIVG01030248001, GSVIVG01010184001, GSVIVG01035674001, GSVIVG01034073001, GSVIVG01003170001, GSVIVG01024977001, GSVIVG01013741001,
GSVIVG01031810001, GSVIVG01014206001, GSVIVG01025106001, GSVIVG01016570001, GSVIVG01009510001, GSVIVG01021186001, GSVIVG01028365001, GSVIVG01026430001, GSVIVG01000843001, GSVIVG01021299001, GSVIVG01035316001, GSVIVG01025107001, GSVIVG01031582001, GSVIVG01032524001, GSVIVG01008064001, GSVIVG01025230001, GSVIVG01025202001, GSVIVG01012263001, GSVIVG01016975001, GSVIVG01002894001, GSVIVG01016587001, GSVIVG01029992001, GSVIVG01009961001, GSVIVG01003975001, GSVIVG01036842001,
GSVIVG01031731001, GSVIVG01016180001, GSVIVG01035652001, GSVIVG01035623001, GSVIVG01018838001, GSVIVG01030079001, GSVIVG01027135001, GSVIVG01008902001, GSVIVG01022470001, GSVIVG01001885001, GSVIVG01010526001, GSVIVG01036758001, GSVIVG01020905001, GSVIVG01021527001, GSVIVG01016648001, GSVIVG01017135001, GSVIVG01021240001, GSVIVG01016822001, GSVIVG01003805001, GSVIVG01007963001, GSVIVG01023867001, GSVIVG01027068001, GSVIVG01009743001, GSVIVG01027425001, GSVIVG01033052001,
GSVIVG01003372001, GSVIVG01012875001, GSVIVG01029639001, GSVIVG01018823001, GSVIVG01020001001, GSVIVG01005237001, GSVIVG01026493001, GSVIVG01019512001, GSVIVG01020114001, GSVIVG01028102001, GSVIVG01030365001, GSVIVG01008439001, GSVIVG01003880001, GSVIVG01018124001, GSVIVG01031219001, GSVIVG01019918001, GSVIVG01012820001, GSVIVG01037332001, GSVIVG01011592001, GSVIVG01027598001, GSVIVG01025583001, GSVIVG01023281001, GSVIVG01000458001, GSVIVG01025848001, GSVIVG01000137001,
GSVIVG01001215001, GSVIVG01011029001, GSVIVG01037446001, GSVIVG01000205001, GSVIVG01008907001, GSVIVG01029257001, GSVIVG01009010001, GSVIVG01033920001, GSVIVG01029392001, GSVIVG01019719001, GSVIVG01019757001, GSVIVG01035484001, GSVIVG01024874001, GSVIVG01017978001, GSVIVG01019440001, GSVIVG01010233001, GSVIVG01011453001, GSVIVG01023153001, GSVIVG01003499001, GSVIVG01011450001, GSVIVG01023689001, GSVIVG01012086001, GSVIVG01016184001, GSVIVG01008440001, GSVIVG01008401001,
GSVIVG01033379001, GSVIVG01037427001, GSVIVG01007760001, GSVIVG01028230001, GSVIVG01009772001, GSVIVG01034805001, GSVIVG01008863001, GSVIVG01022999001, GSVIVG01032578001, GSVIVG01028900001, GSVIVG01025512001, GSVIVG01008333001, GSVIVG01017878001, GSVIVG01010015001, GSVIVG01018187001, GSVIVG01017396001, GSVIVG01034264001, GSVIVG01009712001, GSVIVG01034319001, GSVIVG01004010001, GSVIVG01009065001, GSVIVG01027811001, GSVIVG01016402001, GSVIVG01013246001, GSVIVG01019753001,
GSVIVG01013614001, GSVIVG01021400001, GSVIVG01030534001, GSVIVG01019928001, GSVIVG01027938001, GSVIVG01008166001, GSVIVG01016161001, GSVIVG01014051001, GSVIVG01024829001, GSVIVG01023235001

Regulon: GSVIVG01010283001 targets
